# Carbon fixation pathways in prokaryotes - Candidatus Accumulibacter cognatus
KEGG pathway acog00720
Organism: Candidatus Accumulibacter cognatus (Prokaryotes > Bacteria > Betaproteobacteria > Accumulibacter)
Projected from a reference pathway through KEGG orthologs, so not all of it need apply to this organism.
Only part of this genome's gene assignments is listed here.
Class: Metabolism > Energy metabolism

[Reactions]
* Acetyl-CoA => Malonyl-CoA. ATP + Acetyl-CoA + HCO3- <=> ADP + Orthophosphate + Malonyl-CoA (R00742, EC 6.4.1.2). Catalysed by acetyl-CoA carboxylase, biotin carboxylase subunit: accC (HWD57_02865); acetyl-CoA carboxylase carboxyl transferase subunit beta: HWD57_01095.
* (R)-Methylmalonyl-CoA <=> Succinyl-CoA (R00833, EC 5.4.99.2). Catalysed by methylmalonyl-CoA mutase: scpA (HWD57_05075).
* Succinyl-CoA => Succinate. Succinyl-CoA + (S)-Malate <=> Succinate + L-Malyl-CoA (R00406, EC 2.8.3.22). Catalysed by succinyl-CoA:(S)-malate CoA-transferase subunit A: HWD57_21445.
* Succinate <=> Fumarate. Quinone + Succinate <=> Hydroquinone + Fumarate (R02164, EC 1.3.5.1). Catalysed by succinate dehydrogenase flavoprotein subunit: sdhA (HWD57_01705); succinate dehydrogenase cytochrome b subunit: sdhC (HWD57_01715); succinate dehydrogenase membrane anchor subunit: sdhD (HWD57_01710); succinate dehydrogenase flavoprotein subunit: frdA (HWD57_15890); succinate dehydrogenase subunit D: frdD (HWD57_15905).
* Fumarate <=> (S)-Malate. (S)-Malate <=> Fumarate + H2O (R01082, EC 4.2.1.2). Catalysed by fumarate hydratase, class II: fumC (HWD57_20625).
* L-erythro-3-Methylmalyl-CoA => 2-Methylfumaryl-CoA. L-erythro-3-Methylmalyl-CoA <=> 2-Methylfumaryl-CoA + H2O (R05076, EC 4.2.1.148). Catalysed by 2-methylfumaryl-CoA hydratase: HWD57_21465.
* 4-Hydroxybutyryl-CoA => Crotonoyl-CoA. 4-Hydroxybutyryl-CoA <=> Crotonoyl-CoA + H2O (R10782, EC 4.2.1.120). Catalysed by 4-hydroxybutyryl-CoA dehydratase / vinylacetyl-CoA-Delta-isomerase: HWD57_21200.
* Acetyl-CoA => Pyruvate. 2 Reduced ferredoxin + Acetyl-CoA + CO2 + 2 H+ <=> 2 Oxidized ferredoxin + Pyruvate + CoA (R01196, EC 1.2.7.1). Catalysed by pyruvate ferredoxin oxidoreductase alpha subunit: porA (HWD57_21475).
* Phosphoenolpyruvate => Oxaloacetate. Orthophosphate + Oxaloacetate <=> H2O + Phosphoenolpyruvate + CO2 (R00345, EC 4.1.1.31). Catalysed by phosphoenolpyruvate carboxylase: ppc (HWD57_21595).
* Succinate => Succinyl-CoA. ATP + Succinate + CoA <=> ADP + Orthophosphate + Succinyl-CoA (R00405, EC 6.2.1.5). Catalysed by succinyl-CoA synthetase alpha subunit: sucD (HWD57_09980); succinyl-CoA synthetase beta subunit: sucC (HWD57_09975).
* 2-Oxoglutarate => Isocitrate. Isocitrate + NADP+ <=> 2-Oxoglutarate + CO2 + NADPH + H+ (R00267, EC 1.1.1.42). Catalysed by isocitrate dehydrogenase: icd (HWD57_07190).
* Isocitrate => cis-Aconitate. Isocitrate <=> cis-Aconitate + H2O (R01900, EC 4.2.1.3). Catalysed by aconitate hydratase 2 / 2-methylisocitrate dehydratase: HWD57_21875; aconitate hydratase A / 2-methylisocitrate dehydratase: acnA (HWD57_10345).
* cis-Aconitate => Citrate. Citrate <=> cis-Aconitate + H2O (R01325, EC 4.2.1.3). Catalysed by aconitate hydratase 2 / 2-methylisocitrate dehydratase: HWD57_21875; aconitate hydratase A / 2-methylisocitrate dehydratase: acnA.
* 10-Formyltetrahydrofolate => 5,10-Methenyltetrahydrofolate. 5,10-Methenyltetrahydrofolate + H2O <=> 10-Formyltetrahydrofolate + H+ (R01655, EC 3.5.4.9). Catalysed by methylenetetrahydrofolate dehydrogenase (NADP+) / methenyltetrahydrofolate cyclohydrolase: folD (HWD57_05620).
* 5,10-Methenyltetrahydrofolate => 5,10-Methylenetetrahydrofolate. 5,10-Methylenetetrahydrofolate + NADP+ <=> 5,10-Methenyltetrahydrofolate + NADPH (R01220, EC 1.5.1.5). Catalysed by methylenetetrahydrofolate dehydrogenase (NADP+) / methenyltetrahydrofolate cyclohydrolase: folD.
* 5,10-Methylenetetrahydrofolate => 5-Methyltetrahydrofolate. 5-Methyltetrahydrofolate + NAD+ <=> 5,10-Methylenetetrahydrofolate + NADH + H+ (R07168, EC 1.5.1.54). Catalysed by methylenetetrahydrofolate reductase (NADH): metF (HWD57_06745).
* Acetyl-CoA <=> Acetyl phosphate. Acetyl-CoA + Orthophosphate <=> CoA + Acetyl phosphate (R00230, EC 2.3.1.8). Catalysed by phosphate acetyltransferase: HWD57_22465.
* Acetate => Acetyl-CoA. ATP + Acetate + CoA <=> AMP + Diphosphate + Acetyl-CoA (R00235, EC 6.2.1.1). Catalysed by acetyl-CoA synthetase: acs (HWD57_02715), HWD57_19600.

[Modules complete in this genome]
* Phosphate acetyltransferase-acetate kinase pathway, acetyl-CoA => acetate (M00579)
